Butanoate metabolism in Bacillus alkalinitrilicus DSM 22532
Subsystem of EMBL GEMs Bacillus alkalinitrilicus DSM 22532, a genome-scale metabolic model of Bacillus alkalinitrilicus DSM 22532. It holds 5 reactions and 8 genes.
The model file names no subsystems; reactions are grouped by the subsystem or pathway that their identifiers have in BiGG, VMH, KEGG or MetaCyc, so a group may be only a fragment of its pathway.

1. 4-hydroxybutanoyl-CoA dehydratase (4HBCOAH)
   4-Hydroxybutanoyl-CoA → H2O + Vinylacetyl-CoA  (cytosol)
   Genes: WP_078428010.1

2. R R  butanediol dehydrogenase (BTDD_RR), EC 1.1.1.4
   NAD+ + R R 2 3 Butanediol ⇌ H+ + NADH + R Acetoin  (cytosol)
   Genes: WP_075386267.1 or WP_078427090.1

3. Butyrate kinase (BUTKr), EC 2.7.2.7
   ATP + Butyrate (n-C4:0) → ADP + Butanoyl phosphate  (cytosol)
   Genes: WP_078428702.1

4. Phosphate butyryltransferase (PBUTT), EC 2.3.1.19
   Butanoyl-CoA + Phosphate ⇌ CoA + Butanoyl phosphate  (cytosol)
   Genes: WP_078428703.1 or WP_078429665.1

5. HCO3 equilibration reaction (HCO3E), EC 4.2.1.1
   CO2 + H2O ⇌ H+ + Bicarbonate  (cytosol)
   Genes: WP_075388370.1 or WP_078427915.1 (can also be spontaneous)